MapMan bin: Cell wall organisation > cell wall proteins > hydroxyproline-rich glycoprotein activities > arabinogalactan-protein activities > classical arabinogalactan protein
Species: Oropetium thomaeum
Database: MapMan bin assignment (PLAZA 5.0)
Identifier: 21.4.1.1.1
Parent bin: Cell wall organisation > cell wall proteins > hydroxyproline-rich glycoprotein activities > arabinogalactan-protein activities

Genes assigned to this bin (2):
- Ot_Chr3_gn33550
- Ot_Chr4_g23558
